MapMan bin: Multi-process regulation > phosphatidylinositol and inositol phosphate system > biosynthesis > inositol phosphate kinase activities > inositol pentakisphosphate kinase (IPK1)
Species: Brassica napus
Database: MapMan bin assignment (PLAZA 5.0)
Identifier: 27.5.1.5.1
Parent bin: Multi-process regulation > phosphatidylinositol and inositol phosphate system > biosynthesis > inositol phosphate kinase activities

Genes assigned to this bin (5):
- C09p25370
- A08p28610
- A09p20000
- C08p21380
- C07p21730
